Glycerophospholipid metabolism in Actinosynnema pretiosum

Class: Membrane lipid metabolism. Proteins placed by automatic annotation (unreviewed entries).

Member: glycerol-3-phosphate dehydrogenase [NAD(P)(+)] (EC 1.1.1.94); glycerol-3-phosphate dehydrogenase (NAD(+)) (EC 1.1.1.8). Genes: gpsA (CNX65_29495, A0A290ZD55)
  sn-glycerol 3-phosphate + NAD(+) = dihydroxyacetone phosphate + NADH + H(+) [RHEA:11092]
  sn-glycerol 3-phosphate + NADP(+) = dihydroxyacetone phosphate + NADPH + H(+) [RHEA:11096]
